Organism: Eikenella corrodens CC92I. Proteins placed by automatic annotation (unreviewed entries).

Sub-pathway: L-serine from 3-phospho-D-glycerate
Step 2 of 3: phosphoserine transaminase (EC 2.6.1.52). Genes: serC (HMPREF1177_00076, V7IGH0)
  O-phospho-L-serine + 2-oxoglutarate = 3-phosphooxypyruvate + L-glutamate [RHEA:14329]
  4-(phosphooxy)-L-threonine + 2-oxoglutarate = (R)-3-hydroxy-2-oxo-4-phosphooxybutanoate + L-glutamate [RHEA:16573]

Pathway: L-serine biosynthesis (amino-acid biosynthesis) in Eikenella corrodens CC92I.
